One subsystem of KBase model GCF_000025505.1, a genome-scale metabolic model of Ferroglobus placidus DSM 10642: 10 reactions.
The model file names no subsystems; reactions are grouped by the subsystem or pathway that their identifiers have in BiGG, VMH, KEGG or MetaCyc, so a group may be only a fragment of its pathway.

reaction | equation | compartment | EC | gene rule | PMID
LPS heptose kinase I (LPS core synthesis) | ATP + heptosyl-heptosyl-kdo2-lipidA -> ADP + 4 H+ + phospho-heptosyl-heptosyl-kdo2-lipidA | cytosol | - | - | -
heptosyltransferase III (LPS core synthesis) | ADP-L-glycero-D-manno-heptose + phospho-heptosyl-heptosyl-kdo2-lipidA -> ADP + heptosyl-phospho-heptosyl-heptosyl-kdo2-lipidA | cytosol | - | - | -
LPS heptose kinase II (LPS core synthesis) | ATP + heptosyl-phospho-heptosyl-heptosyl-kdo2-lipidA -> ADP + H+ + phospho-heptosyl-phospho-heptosyl-heptosyl-kdo2-lipidA | cytosol | - | - | -
3-deoxy-D-manno-octulosonic acid transferase III (LPS core biosynthesis) | CMP-KDO + phospho-heptosyl-phospho-heptosyl-heptosyl-kdo2-lipidA -> CMP + H+ + kdo-phospho-heptosyl-phospho-heptosyl-heptosyl-kdo2-lipidA | cytosol | - | - | -
rhamnosyltransferase I (LPS core biosynthesis) | 4 H+ + dTDP-rhamnose + kdo-phospho-heptosyl-phospho-heptosyl-heptosyl-kdo2-lipidA -> dTDP + inner core oligosaccharide lipid A | cytosol | - | - | -
glucosyltransferase I (LPS core synthesis) | UDP-glucose + inner core oligosaccharide lipid A -> UDP + 4 H+ + glucosyl-inner core oligosaccharide lipid A | cytosol | - | - | -
galactosyltransferase I (LPS core synthesis) | UDP-glucose + glucosyl-inner core oligosaccharide lipid A -> UDP + galactosyl-glucosyl-inner core oligosaccharide lipid A | cytosol | - | - | -
glucosyltransferase II (LPS core synthesis) | UDP-glucose + galactosyl-glucosyl-inner core oligosaccharide lipid A -> UDP + glucosyl-galactosyl-glucosyl-inner core oligosaccharide lipid A | cytosol | - | - | -
glucosyltransferase III (LPS core synthesis) | UDP-glucose + glucosyl-galactosyl-glucosyl-inner core oligosaccharide lipid A -> UDP + glucosyl-glucosyl-galactosyl-glucosyl-inner core oligosaccharide lipid A | cytosol | - | - | -
heptosyltransferase IV (LPS core synthesis) | ADP-L-glycero-D-manno-heptose + glucosyl-glucosyl-galactosyl-glucosyl-inner core oligosaccharide lipid A -> ADP + core oligosaccharide lipid A | cytosol | - | - | -

Subsystem: Lipopolysaccharide Biosynthesis / Recycling